# CD1D
Organism: Equus caballus

Receptors in cell-cell communication lists:
LOC100054321: listed by ConnectomeDB2025; inferred from the human pair; PMID 19124746